MapMan bin: Cellular respiration > glycolysis > methylglyoxal degradation > hydroxy-acyl-glutathione hydrolase (GLX2)
Species: Brassica rapa
Database: MapMan bin assignment (PLAZA 5.0)
Identifier: 2.1.2.2
Parent bin: Cellular respiration > glycolysis > methylglyoxal degradation

Genes assigned to this bin (7):
- BraA05t19363Z
- BraA04t18734Z
- BraA03t11021Z
- BraA05t20356Z
- BraA03t11633Z
- BraA05t22630Z
- BraA09t42045Z
